N-acetylmuramate degradation in Sporanaerobacter acetigenes DSM 13106

Class: Amino-sugar metabolism. Proteins placed by automatic annotation (unreviewed entries).

Member: N-acetylmuramic acid 6-phosphate etherase (EC 4.2.1.126). Genes: murQ (SAMN02745180_01328, A0A1M5WNN1)
  N-acetyl-D-muramate 6-phosphate + H2O = N-acetyl-D-glucosamine 6-phosphate + (R)-lactate [RHEA:26410]
